Protein biosynthesis > ribosome biogenesis > large ribosomal subunit (LSU) > LSU processome > pre-60S ribosomal subunit nuclear export > NOC export complexes > component NOC2
Tripterygium wilfordii, MapMan bin assignment (PLAZA 5.0)

Identifier: 17.1.2.2.2.1.2
Parent bin: Protein biosynthesis > ribosome biogenesis > large ribosomal subunit (LSU) > LSU processome > pre-60S ribosomal subunit nuclear export > NOC export complexes

Genes assigned to this bin (2):
- TWI23G0969
- TWI15G0990
